Pathway: Polyketide sugar unit biosynthesis - Sellimonas intestinalis
KEGG pathway sint00523
Organism: Sellimonas intestinalis (Prokaryotes > Bacteria > Clostridia > Sellimonas)
Derived from the reference map by orthology, which does not show that the pathway is active here.
Class: Metabolism > Metabolism of terpenoids and polyketides

## dTDP-L-Rha biosynthesis, Glc-1P => dTDP-L-Rha (module M00793, complete in this genome)
(1) D-Glucose 1-phosphate => dTDP-glucose. dTTP + D-Glucose 1-phosphate <=> Diphosphate + dTDP-glucose (R02328, EC 2.7.7.24). Catalysed by glucose-1-phosphate thymidylyltransferase: rfbA (K5I26_13075).
(2) dTDP-glucose => dTDP-4-oxo-6-deoxy-D-glucose. dTDP-glucose <=> dTDP-4-oxo-6-deoxy-D-glucose + H2O (R06513, EC 4.2.1.46). Catalysed by dTDP-glucose 4,6-dehydratase: rfbB (K5I26_13080).
(3) dTDP-4-oxo-6-deoxy-D-glucose <=> dTDP-4-dehydro-beta-L-rhamnose (R06514, EC 5.1.3.13). Catalysed by dTDP-4-dehydrorhamnose 3,5-epimerase: rfbC (K5I26_13090).
(4) dTDP-4-dehydro-beta-L-rhamnose => dTDP-L-rhamnose. dTDP-L-rhamnose + NADP+ <=> dTDP-4-dehydro-beta-L-rhamnose + NADPH + H+ (R02777, EC 1.1.1.133). Catalysed by dTDP-4-dehydrorhamnose reductase: rfbD (K5I26_11645), rfbD (K5I26_13085), K5I26_15070.

## Modules complete in this genome
dTDP-L-Rha biosynthesis, Glc-1P => dTDP-L-Rha (M00793)
